Organism: Desulfopila aestuarii DSM 18488. Proteins placed by automatic annotation (unreviewed entries).

Sub-pathway: acetoacetate from (S)-3-hydroxy-3-methylglutaryl-CoA
Step 1 of 1: hydroxymethylglutaryl-CoA lyase (EC 4.1.3.4). Genes: SAMN02745220_01977 (A0A1M7Y5L4)
  (3S)-3-hydroxy-3-methylglutaryl-CoA = acetoacetate + acetyl-CoA [RHEA:24404]

Pathway: (S)-3-hydroxy-3-methylglutaryl-CoA degradation (metabolic intermediate metabolism) in Desulfopila aestuarii DSM 18488.
